Pathway: Other glycan degradation - Streptomyces castrisilvae
KEGG pathway scat00511
Organism: Streptomyces castrisilvae (Prokaryotes > Bacteria > Actinomycetota > Streptomyces)
Projected from a reference pathway through KEGG orthologs, so not all of it need apply to this organism.
Only part of this genome's gene assignments is listed here.
Class: Metabolism > Glycan biosynthesis and metabolism

[Genes]
* P8A18_00535: RICIN domain-containing protein [K01201; EC 3.2.1.45]
* P8A18_10850: beta-N-acetylhexosaminidase [K12373; EC 3.2.1.52]
* P8A18_23375: family 20 glycosylhydrolase [K12373; EC 3.2.1.52]
